# Polyketide sugar unit biosynthesis - Pseudomonas zeae
KEGG pathway pze00523
Organism: Pseudomonas zeae (Prokaryotes > Bacteria > other Gammaproteobacteria > Pseudomonas)
Genes are placed on KEGG's reference pathway by orthology. The organism may not use every step.
Class: Metabolism > Metabolism of terpenoids and polyketides

dTDP-L-Rha biosynthesis, Glc-1P => dTDP-L-Rha (module M00793, complete in this genome):
Step 1: D-Glucose 1-phosphate => dTDP-glucose. dTTP + D-Glucose 1-phosphate <=> Diphosphate + dTDP-glucose (R02328, EC 2.7.7.24). Catalysed by glucose-1-phosphate thymidylyltransferase: rfbA (HU754_021490).
Step 2: dTDP-glucose => dTDP-4-oxo-6-deoxy-D-glucose. dTDP-glucose <=> dTDP-4-oxo-6-deoxy-D-glucose + H2O (R06513, EC 4.2.1.46). Catalysed by dTDP-glucose 4,6-dehydratase: rfbB (HU754_021500).
Step 3: dTDP-4-oxo-6-deoxy-D-glucose <=> dTDP-4-dehydro-beta-L-rhamnose (R06514, EC 5.1.3.13). Catalysed by dTDP-4-dehydrorhamnose 3,5-epimerase: rfbC (HU754_002490), HU754_009110.
Step 4: dTDP-4-dehydro-beta-L-rhamnose => dTDP-L-rhamnose. dTDP-L-rhamnose + NADP+ <=> dTDP-4-dehydro-beta-L-rhamnose + NADPH + H+ (R02777, EC 1.1.1.133). Catalysed by dTDP-4-dehydrorhamnose reductase: rfbD (HU754_021495), HU754_026880.

Modules complete in this genome:
- dTDP-L-Rha biosynthesis, Glc-1P => dTDP-L-Rha (M00793)
